Target: LRRC45
Organism: Homo sapiens
Evidence: text mining, prediction, high-throughput screens or automatic expansion of pathway diagrams; not curated as such by hand
Identifier: Q96CN5
Protein name: Leucine-rich repeat-containing protein 45

Text-mined or predicted regulation:
- Transcription factors without a cited paper, each regulates transcription of LRRC45: CTCF, E2F4, EGR1, ETS1, FOXP1, TFAP2C [PAZAR, DoRothEA confidence D]; IRF3 [ARACNe-GTEx, ReMap, DoRothEA confidence C]; RAD21, SP1 [ENCODE-proximal]